# adora2aa
Organism: Danio rerio

Ligands in cell-cell communication lists:
1. entpd1: listed by CellChatDB; CD39 signalling; cell-cell contact; PMID 21677139